Organism: Branchiibius hedensis. Proteins placed by automatic annotation (unreviewed entries).

Sub-pathway: heme O from protoheme
Step 1 of 1: heme o synthase (EC 2.5.1.141). Genes: ctaB (SAMN04489750_1341, A0A2Y8ZNY0)
  heme b + (2E,6E)-farnesyl diphosphate + H2O = Fe(II)-heme o + diphosphate [RHEA:28070]

Pathway: heme O biosynthesis (porphyrin-containing compound metabolism) in Branchiibius hedensis.
